Organism: Candidatus Liberibacter americanus str. Sao Paulo. Proteins placed by automatic annotation (unreviewed entries).

Sub-pathway: FMN from riboflavin (ATP route)
Step 1 of 1: riboflavin kinase (EC 2.7.1.26); FAD synthase (EC 2.7.7.2). Genes: ribF (lam_557, U6B7R8)
  riboflavin + ATP = FMN + ADP + H(+) [RHEA:14357]
  FMN + ATP + H(+) = FAD + diphosphate [RHEA:17237]

Pathway: FMN biosynthesis (cofactor biosynthesis) in Candidatus Liberibacter americanus str. Sao Paulo.
